KBase model GCF_000317635.1: Pyruvate metabolism
Organism: Halothece sp. PCC 7418
7 reactions and 9 genes.
The model file names no subsystems; reactions are grouped by the subsystem or pathway that their identifiers have in BiGG, VMH, KEGG or MetaCyc, so a group may be only a fragment of its pathway.

reaction | equation | compartment | EC | gene rule | PMID
phosphate:oxaloacetate carboxy-lyase (adding phosphate;phosphoenolpyruvate-forming) | Phosphate + Oxaloacetate + H+ ⇌ H2O + CO2 + Phosphoenolpyruvate | cytosol | 4.1.1.31 | PCC7418_RS19110 | -
(S)-Lactate:ferricytochrome-c 2-oxidoreductase | 2 Cytochrome c3+ + L-Lactate ⇌ Pyruvate + 2 H+ + 2 Cytochrome c2+ | cytosol | 1.1.2.3 | PCC7418_RS02575 | -
ATP:pyruvate,water phosphotransferase | H2O + ATP + Pyruvate → Phosphate + AMP + Phosphoenolpyruvate + 3 H+ | cytosol | 2.7.9.2 | PCC7418_RS05500 and PCC7418_RS07395 | -
Acetyl-CoA:formate C-acetyltransferase | Acetyl-CoA + Formate ⇌ CoA + Pyruvate | cytosol | 2.3.1.54 | PCC7418_RS02695 or PCC7418_RS02690 | -
Acetyl phosphate phosphohydrolase | H2O + Acetylphosphate → Phosphate + Acetate + H+ | cytosol | 3.6.1.7 | PCC7418_RS08215 | -
(S)-Malate:NADP+ oxidoreductase(oxaloacetate-decarboxylating) | NADP + L-Malate → NADPH + CO2 + Pyruvate | cytosol | 1.1.1.40 | PCC7418_RS13200 | -
(R)-S-Lactoylglutathione hydrolase | H2O + (R)-S-Lactoylglutathione → GSH + H+ + D-Lactate | cytosol | 3.1.2.6 | PCC7418_RS00420 | -